Photosynthesis > photophosphorylation > photosystem I > LHC-I complex > component LHCa4
Saccharum spontaneum, MapMan bin assignment (PLAZA 5.0)

Identifier: 1.1.4.1.4
Parent bin: Photosynthesis > photophosphorylation > photosystem I > LHC-I complex

Genes assigned to this bin (3):
- Sspon.06G0005960-1A
- Sspon.06G0005960-2C
- Sspon.06G0005960-3D
